Intestinibaculum porci SG0102
=============================

Carbohydrate-active enzymes of this genome, by CAZy family (locus or protein name [GenBank protein]).
Taxonomy ID: 2487118
Lineage: cellular organisms; Bacteria; Bacillati; Bacillota; Erysipelotrichia; Erysipelotrichales; Erysipelotrichaceae; Intestinibaculum
Glycoside Hydrolases (GH) in 36 proteins; GlycosylTransferases (GT) in 32 proteins; Carbohydrate Esterases (CE) in 3 proteins; Carbohydrate-Binding Modules (CBM) in 3 proteins

GH1 (10): SG0102_29260 (Bgla_4) [BBH27992.1]; SG0102_26910 (Bgla_2) [BBH27757.1]; SG0102_18500 (Bgla_1) [BBH26916.1]; SG0102_29020 (Bgla_3) [BBH27968.1]; SG0102_19660 [BBH27032.1]; SG0102_26350 (fragment) [BBH27701.1]; SG0102_03660 (BglA) [BBH25432.1]; SG0102_08370 (Pbg4) [BBH25903.1]; SG0102_00080 [BBH25074.1]; SG0102_04420 (LacG) [BBH25508.1]
GH3 (1): SG0102_27330 [BBH27799.1]
GH13 (8): SG0102_17040 (Mals_1) [BBH26770.1]; SG0102_17080 (Mals_3) [BBH26774.1]; SG0102_17060 (Mals_2) [BBH26772.1]; SG0102_29000 [BBH27966.1]; SG0102_20010 [BBH27067.1]; SG0102_09110 [BBH25977.1]; SG0102_02220 [BBH25288.1]; SG0102_13650 [BBH26431.1]
GH25 (3): SG0102_21140 [BBH27180.1]; SG0102_21150 [BBH27181.1]; SG0102_06480 [BBH25714.1]
GH32 (3): SG0102_25560 (SacA) [BBH27622.1]; SG0102_11750 (ScrB) [BBH26241.1]; SG0102_13450 [BBH26411.1]
GH36 (2): SG0102_15380 [BBH26604.1]; SG0102_02850 (MelA) [BBH25351.1]
GH73 (1): SG0102_03710 [BBH25437.1]
GH77 (2): SG0102_27840 (MalQ) [BBH27850.1]; SG0102_02370 (MalA) [BBH25303.1]
GH133 (1): SG0102_02600 [BBH25326.1]
GH170 (1): SG0102_00240 [BBH25090.1]
GHnc (1): SG0102_05900 [BBH25656.1]
GT2 (8): SG0102_22320 [BBH27298.1]; SG0102_21920 [BBH27258.1]; SG0102_23260 [BBH27392.1]; SG0102_23280 [BBH27394.1]; SG0102_21780 [BBH27244.1]; SG0102_22310 [BBH27297.1]; SG0102_22670 (Cps2F) [BBH27333.1]; SG0102_07730 [BBH25839.1]
GT2+GT2 (1): SG0102_22300 [BBH27296.1]
GT4 (6): SG0102_22330 (CpsF) [BBH27299.1]; SG0102_22120 (Gtf1) [BBH27278.1]; SG0102_23300 (Rfag_4) [BBH27396.1]; SG0102_23240 (Rfag_2) [BBH27390.1]; SG0102_23290 (Rfag_3) [BBH27395.1]; SG0102_13560 [BBH26422.1]
GT5 (2): SG0102_27810 [BBH27847.1]; SG0102_06930 (GlgA) [BBH25759.1]
GT8 (1): SG0102_22110 (Gtf2) [BBH27277.1]
GT28 (1): SG0102_24490 (Murg1) [BBH27515.1]
GT35 (3): SG0102_27830 (Glgp_2) [BBH27849.1]; SG0102_25860 (Glgp_1) [BBH27652.1]; SG0102_02360 (MalP) [BBH25302.1]
GT51 (2): SG0102_18560 [BBH26922.1]; SG0102_09740 (PonA) [BBH26040.1]
GT111 (1): SG0102_21970 (Rfag_1) [BBH27263.1]
GT119 (2): SG0102_07610 (FtsW) [BBH25827.1]; SG0102_18380 [BBH26904.1]
GT121 (1): SG0102_26710 [BBH27737.1]
GT125 (2): SG0102_22030 [BBH27269.1]; SG0102_21900 [BBH27256.1]
GTnc (2): SG0102_22680 [BBH27334.1]; SG0102_01800 [BBH25246.1]
CE4 (2): SG0102_26500 [BBH27716.1]; SG0102_03090 [BBH25375.1]
CE9 (1): SG0102_15950 (NagA) [BBH26661.1]
CBM48+GH13 (3): SG0102_20990 (Glgb_1) [BBH27165.1]; SG0102_25830 (AmyX) [BBH27649.1]; SG0102_25870 (Glgb_2) [BBH27653.1]